Acot9
Organism: Rattus norvegicus (translated from human by orthology)
Evidence: text mining, prediction, high-throughput screens or automatic expansion of pathway diagrams; not curated as such by hand
Identifier: F7ETS0

Text-mined or predicted regulation:
Transcription factors without a cited paper, each regulates transcription of Acot9: A0A8I5ZMQ8, E2f4, Foxa1, Gata3, Hnf4a, Tfap2c [PAZAR, DoRothEA confidence D]; Nfyb, Satb1, Zzz3 [ReMap, DoRothEA confidence D]